Protein homeostasis > protein quality control > ribosome-associated chaperone activities > co-chaperone (Jjj1)
Lupinus albus, MapMan bin assignment (PLAZA 5.0)

Identifier: 19.1.2.2
Parent bin: Protein homeostasis > protein quality control > ribosome-associated chaperone activities

Genes assigned to this bin (2):
- Lalb_Chr13g0302881
- Lalb_Chr12g0197191
